Organism: Nothobranchius furzeri. Proteins placed by automatic annotation (unreviewed entries).

Member: dihydropyrimidine dehydrogenase (NADP(+)) (EC 1.3.1.2). Genes: DPYD (A0A8C6PY07)
  5,6-dihydrothymine + NADP(+) = thymine + NADPH + H(+) [RHEA:58284]
  5,6-dihydrouracil + NADP(+) = uracil + NADPH + H(+) [RHEA:18093]

Pathway: beta-alanine biosynthesis (amino-acid biosynthesis) in Nothobranchius furzeri.
